# Aminoacyl-tRNA biosynthesis - Thermococcus piezophilus
KEGG pathway tpie00970
Organism: Thermococcus piezophilus (Prokaryotes > Archaea > Methanobacteriota > Thermococcus)
Projected from a reference pathway through KEGG orthologs, so not all of it need apply to this organism.
Class: Genetic Information Processing > Translation

## Reactions
* L-Tyrosine => L-Tyrosyl-tRNA(Tyr). ATP + L-Tyrosine + tRNA(Tyr) <=> AMP + Diphosphate + L-Tyrosyl-tRNA(Tyr) (R02918, EC 6.1.1.1). Catalysed by tyrosyl-tRNA synthetase: A7C91_00495.
* L-Alanine => L-Alanyl-tRNA. ATP + L-Alanine + tRNA(Ala) <=> AMP + Diphosphate + L-Alanyl-tRNA (R03038, EC 6.1.1.7). Catalysed by alanyl-tRNA synthetase: A7C91_00040, A7C91_03300, A7C91_03430.
* L-Arginine => L-Arginyl-tRNA(Arg). ATP + L-Arginine + tRNA(Arg) <=> AMP + Diphosphate + L-Arginyl-tRNA(Arg) (R03646, EC 6.1.1.19). Catalysed by arginyl-tRNA synthetase: A7C91_08565.
* L-Asparagine => L-Asparaginyl-tRNA(Asn). ATP + L-Asparagine + tRNA(Asn) <=> AMP + Diphosphate + L-Asparaginyl-tRNA(Asn) (R03648, EC 6.1.1.22). Catalysed by asparaginyl-tRNA synthetase: A7C91_00405, A7C91_06215.
* L-Cysteine => L-Cysteinyl-tRNA(Cys). ATP + L-Cysteine + tRNA(Cys) <=> AMP + Diphosphate + L-Cysteinyl-tRNA(Cys) (R03650, EC 6.1.1.16). Catalysed by cysteinyl-tRNA synthetase: A7C91_09035.
* Glutaminyl-tRNA => L-Glutamyl-tRNA(Gln). Glutaminyl-tRNA + L-Glutamate + Orthophosphate + ADP <=> L-Glutamyl-tRNA(Gln) + L-Glutamine + ATP + H2O (R03905, EC 6.3.5.7). Catalysed by glutamyl-tRNA(Gln) amidotransferase subunit E: A7C91_08020; glutamyl-tRNA(Gln) amidotransferase subunit D: A7C91_08025.
* Glycine => Glycyl-tRNA(Gly). ATP + Glycine + tRNA(Gly) <=> AMP + Diphosphate + Glycyl-tRNA(Gly) (R03654, EC 6.1.1.14). Catalysed by glycyl-tRNA synthetase: A7C91_09235.
* L-Histidine => L-Histidyl-tRNA(His). ATP + L-Histidine + tRNA(His) <=> AMP + Diphosphate + L-Histidyl-tRNA(His) (R03655, EC 6.1.1.21). Catalysed by histidyl-tRNA synthetase: A7C91_03445.
* L-Isoleucine => L-Isoleucyl-tRNA(Ile). ATP + L-Isoleucine + tRNA(Ile) <=> AMP + Diphosphate + L-Isoleucyl-tRNA(Ile) (R03656, EC 6.1.1.5). Catalysed by isoleucyl-tRNA synthetase: A7C91_03065.
* L-Leucine => L-Leucyl-tRNA. ATP + L-Leucine + tRNA(Leu) <=> AMP + Diphosphate + L-Leucyl-tRNA (R03657, EC 6.1.1.4). Catalysed by leucyl-tRNA synthetase: A7C91_06675.
* L-Lysine => L-Lysyl-tRNA. ATP + L-Lysine + tRNA(Lys) <=> AMP + Diphosphate + L-Lysyl-tRNA (R03658, EC 6.1.1.6). Catalysed by lysyl-tRNA synthetase, class I: A7C91_02590.
* L-Methionine => L-Methionyl-tRNA. ATP + L-Methionine + tRNA(Met) <=> AMP + Diphosphate + L-Methionyl-tRNA (R03659, EC 6.1.1.10). Catalysed by methionyl-tRNA synthetase: A7C91_08910.
* L-Phenylalanine => L-Phenylalanyl-tRNA(Phe). ATP + L-Phenylalanine + tRNA(Phe) <=> AMP + Diphosphate + L-Phenylalanyl-tRNA(Phe) (R03660, EC 6.1.1.20). Catalysed by phenylalanyl-tRNA synthetase alpha chain: A7C91_07995; phenylalanyl-tRNA synthetase beta chain: A7C91_07990.
* L-Proline => L-Prolyl-tRNA(Pro). ATP + L-Proline + tRNA(Pro) <=> AMP + Diphosphate + L-Prolyl-tRNA(Pro) (R03661, EC 6.1.1.15). Catalysed by prolyl-tRNA synthetase: A7C91_08875.
* L-Serine => L-Seryl-tRNA(Ser). ATP + L-Serine + tRNA(Ser) <=> AMP + Diphosphate + L-Seryl-tRNA(Ser) (R03662, EC 6.1.1.11). Catalysed by seryl-tRNA synthetase: A7C91_00950.
* L-Threonine => L-Threonyl-tRNA(Thr). ATP + L-Threonine + tRNA(Thr) <=> AMP + Diphosphate + L-Threonyl-tRNA(Thr) (R03663, EC 6.1.1.3). Catalysed by threonyl-tRNA synthetase: A7C91_07900.
* L-Tryptophan => L-Tryptophanyl-tRNA(Trp). ATP + L-Tryptophan + tRNA(Trp) <=> AMP + Diphosphate + L-Tryptophanyl-tRNA(Trp) (R03664, EC 6.1.1.2). Catalysed by tryptophanyl-tRNA synthetase: A7C91_03795.
* L-Valine => L-Valyl-tRNA(Val). ATP + L-Valine + tRNA(Val) <=> AMP + Diphosphate + L-Valyl-tRNA(Val) (R03665, EC 6.1.1.9). Catalysed by valyl-tRNA synthetase: A7C91_09485.
* L-Aspartate => L-Aspartyl-tRNA(Asp). tRNA(Asp) + L-Aspartate + ATP <=> L-Aspartyl-tRNA(Asp) + Diphosphate + AMP (R05577, EC 6.1.1.12). Catalysed by aspartyl-tRNA synthetase: A7C91_07720.
* L-Glutamate => L-Glutamyl-tRNA(Glu). tRNA(Glu) + L-Glutamate + ATP <=> L-Glutamyl-tRNA(Glu) + Diphosphate + AMP (R05578, EC 6.1.1.17). Catalysed by glutamyl-tRNA synthetase: A7C91_07430.
* L-Serine => L-Seryl-tRNA(Sec). ATP + L-Serine + tRNA(Sec) <=> AMP + Diphosphate + L-Seryl-tRNA(Sec) (R08218, EC 6.1.1.11). Catalysed by seryl-tRNA synthetase: A7C91_00950.

## Other genes on the map
* A7C91_02620: tRNA-Ala [K14218]
* A7C91_04995: tRNA-Ala [K14218]
* A7C91_07755: tRNA-Ala [K14218]
* A7C91_00415: tRNA-Arg [K14219]
* A7C91_02500: tRNA-Arg [K14219]
* A7C91_06535: tRNA-Arg [K14219]
* A7C91_06595: tRNA-Arg [K14219]
* A7C91_07465: tRNA-Arg [K14219]
* A7C91_07300: tRNA-Asn [K14220]
* A7C91_05850: tRNA-Asp [K14221]
* A7C91_07220: tRNA-Cys [K14222]
* A7C91_03945: tRNA-Gln [K14223]
* A7C91_05625: tRNA-Gln [K14223]
* A7C91_05200: tRNA-Glu [K14224]
* A7C91_09470: tRNA-Glu [K14224]
* A7C91_01865: tRNA-Gly [K14225]
* A7C91_04675: tRNA-Gly [K14225]
* A7C91_06600: tRNA-Gly [K14225]
* A7C91_04460: tRNA-His [K14226]
* A7C91_05205: tRNA-OTHER [K14227]
* A7C91_00685: tRNA-Leu [K14228]
* A7C91_02400: tRNA-Leu [K14228]
* A7C91_06460: tRNA-Leu [K14228]
* A7C91_06505: tRNA-Leu [K14228]
* A7C91_06795: tRNA-Leu [K14228]
* A7C91_00690: tRNA-Lys [K14229]
* A7C91_05855: tRNA-Lys [K14229]
* A7C91_00705: tRNA-Met [K14230]
* A7C91_07295: tRNA-Met [K14230]
* A7C91_08635: tRNA-Met [K14230]
* A7C91_01870: tRNA-Phe [K14231]
* A7C91_05635: tRNA-Pro [K14232]
* A7C91_06485: tRNA-Pro [K14232]
* A7C91_07545: tRNA-Pro [K14232]
* A7C91_06435: tRNA-Ser [K14233]
* A7C91_07225: tRNA-Ser [K14233]
* A7C91_07825: tRNA-Ser [K14233]
* A7C91_09915: tRNA-Ser [K14233]
* A7C91_07305: tRNA-Thr [K14234]
* A7C91_07540: tRNA-Thr [K14234]
* A7C91_09750: tRNA-Thr [K14234]
* A7C91_04795: tRNA-Trp [K14235]
* A7C91_04565: tRNA-Tyr [K14236]
* A7C91_02405: tRNA-Val [K14237]
* A7C91_07760: tRNA-Val [K14237]
* A7C91_09130: tRNA-Val [K14237]
